EMBL GEMs Algibacter aquaticus SK 16: Nucleotides and nucleic acids
Organism: Algibacter aquaticus SK 16
3 reactions and 2 genes.
The model file names no subsystems; reactions are grouped by the subsystem or pathway that their identifiers have in BiGG, VMH, KEGG or MetaCyc, so a group may be only a fragment of its pathway.

1. Deoxycytidine kinase (ADADir), EC 2.7.1.145, 2.7.1.213, 2.7.1.74
   ATP + Deoxycytidine => ADP + DCMP + H+  (cytosol)
   Genes: WP_069832009.1

2. Deoxyinosine kinase (DINSK)
   ATP + Deoxyinosine => ADP + DIMP  (cytosol)
   Genes: WP_069829145.1

3. Uricase (URIC), EC 1.7.3.3
   2 H2O + O2 + Urate => Allantoin + CO2 + Hydrogen peroxide  (cytosol)

Genes: WP_069832009.1, WP_069829145.1